Alanine, aspartate and glutamate metabolism - Desulfolutivibrio sulfodismutans
KEGG pathway dsd00250
Organism: Desulfolutivibrio sulfodismutans (Prokaryotes > Bacteria > Thermodesulfobacteriota > Desulfolutivibrio)
Derived from the reference map by orthology, which does not show that the pathway is active here.
Class: Metabolism > Amino acid metabolism

[Reactions]
* Succinate semialdehyde => Succinate. Succinate semialdehyde + NAD+ + H2O <=> Succinate + NADH + H+ (R00713, EC 1.2.1.16). Catalysed by succinate-semialdehyde dehydrogenase / glutarate-semialdehyde dehydrogenase: GD606_15030.
* Succinate semialdehyde => Succinate. Succinate semialdehyde + NADP+ + H2O <=> Succinate + NADPH + H+ (R00714, EC 1.2.1.16, 1.2.1.79). Catalysed by succinate-semialdehyde dehydrogenase / glutarate-semialdehyde dehydrogenase: GD606_15030.
* L-Glutamate <=> Ammonia + 2-Oxoglutarate. L-Glutamate + NADP+ + H2O <=> 2-Oxoglutarate + Ammonia + NADPH + H+ (R00248, EC 1.4.1.13). Catalysed by glutamate synthase (NADPH) large chain: GD606_04805; glutamate synthase (NADPH) small chain: gltA (GD606_12590), GD606_16765.
* L-Glutamine + 2-Oxoglutarate => L-Glutamate. 2 L-Glutamate + NADP+ <=> L-Glutamine + 2-Oxoglutarate + NADPH + H+ (R00114, EC 1.4.1.13). Catalysed by glutamate synthase (NADPH) large chain: GD606_04805; glutamate synthase (NADPH) small chain: gltA, GD606_16765.
* L-Glutamate => L-Glutamine. ATP + L-Glutamate + Ammonia <=> ADP + Orthophosphate + L-Glutamine (R00253, EC 6.3.1.2). Catalysed by glutamine synthetase: GD606_12320, GD606_17460.
* L-Glutamine => Ammonia + L-Glutamate. L-Glutamine + H2O <=> L-Glutamate + Ammonia (R00256, EC 3.5.1.2, 6.3.5.5). Catalysed by carbamoyl-phosphate synthase large subunit: carB (GD606_05495); carbamoyl-phosphate synthase small subunit: carA (GD606_06565); phosphoribosylformylglycinamidine synthase subunit PurQ / glutaminase: GD606_03370.
* L-Glutamine => Carbamoyl phosphate. 2 ATP + L-Glutamine + HCO3- + H2O <=> 2 ADP + Orthophosphate + L-Glutamate + Carbamoyl phosphate (R00575, EC 6.3.5.5). Catalysed by carbamoyl-phosphate synthase large subunit: carB; carbamoyl-phosphate synthase small subunit: carA.
* L-Glutamine => D-Glucosamine 6-phosphate. L-Glutamine + D-Fructose 6-phosphate <=> L-Glutamate + D-Glucosamine 6-phosphate (R00768, EC 2.6.1.16). Catalysed by glutamine---fructose-6-phosphate transaminase (isomerizing): glmS (GD606_09460).
* L-Glutamine => 5-Phosphoribosylamine. 5-Phosphoribosylamine + Diphosphate + L-Glutamate <=> L-Glutamine + 5-Phospho-alpha-D-ribose 1-diphosphate + H2O (R01072, EC 2.4.2.14). Catalysed by amidophosphoribosyltransferase: GD606_05490.
* (S)-1-Pyrroline-5-carboxylate <=> L-Glutamate. (S)-1-Pyrroline-5-carboxylate + NAD+ + 2 H2O <=> L-Glutamate + NADH + H+ (R00707, EC 1.2.1.88). Catalysed by RHH-type transcriptional regulator, proline utilization regulon repressor / proline dehydrogenase / delta 1-pyrroline-5-carboxylate dehydrogenase: GD606_16675.
* (S)-1-Pyrroline-5-carboxylate <=> L-Glutamate. (S)-1-Pyrroline-5-carboxylate + NADP+ + 2 H2O <=> L-Glutamate + NADPH + H+ (R00708, EC 1.2.1.88). Catalysed by RHH-type transcriptional regulator, proline utilization regulon repressor / proline dehydrogenase / delta 1-pyrroline-5-carboxylate dehydrogenase: GD606_16675.
* Pyruvate => L-Alanine. L-Alanine + NAD+ + H2O <=> Pyruvate + Ammonia + NADH + H+ (R00396, EC 1.4.1.1). Catalysed by alanine dehydrogenase: ald (GD606_19470).
* L-Aspartate <=> Oxaloacetate. L-Aspartate + 2-Oxoglutarate <=> Oxaloacetate + L-Glutamate (R00355, EC 2.6.1.1). Catalysed by aspartate aminotransferase: GD606_11975; aspartate aminotransferase: GD606_18220.
* L-Aspartate => Oxaloacetate. L-Aspartate + H2O + Oxygen <=> Oxaloacetate + Ammonia + Hydrogen peroxide (R00357, EC 1.4.3.16). Catalysed by L-aspartate oxidase: nadB (GD606_03785), GD606_11110.
* L-Aspartate => L-Alanine. L-Aspartate <=> L-Alanine + CO2 (R00397, EC 4.1.1.12). Catalysed by aspartate 4-decarboxylase: GD606_11240.
* L-Asparagine => L-Aspartate. L-Asparagine + H2O <=> L-Aspartate + Ammonia (R00485, EC 3.5.1.1). Catalysed by L-asparaginase: GD606_11245.
* L-Aspartate => Fumarate. L-Aspartate <=> Fumarate + Ammonia (R00490, EC 4.3.1.1). Catalysed by aspartate ammonia-lyase: GD606_03065.
* L-Aspartate <=> D-Aspartate (R00491, EC 5.1.1.13). Catalysed by aspartate racemase: GD606_10215.
* L-Aspartate <=> L-Asparagine. ATP + L-Aspartate + L-Glutamine + H2O <=> AMP + Diphosphate + L-Asparagine + L-Glutamate (R00578, EC 6.3.5.4). Catalysed by asparagine synthase (glutamine-hydrolysing): asnB (GD606_09445), asnB (GD606_14990).
* L-Aspartate => N6-(1,2-Dicarboxyethyl)-AMP. GTP + IMP + L-Aspartate <=> GDP + Orthophosphate + N6-(1,2-Dicarboxyethyl)-AMP (R01135, EC 6.3.4.4). Catalysed by adenylosuccinate synthase: GD606_10805.
* N6-(1,2-Dicarboxyethyl)-AMP => Fumarate. N6-(1,2-Dicarboxyethyl)-AMP <=> Fumarate + AMP (R01083, EC 4.3.2.2). Catalysed by adenylosuccinate lyase: GD606_13510.
* L-Aspartate => N-Carbamoyl-L-aspartate. Carbamoyl phosphate + L-Aspartate <=> Orthophosphate + N-Carbamoyl-L-aspartate (R01397, EC 2.1.3.2). Catalysed by aspartate carbamoyltransferase catalytic subunit: GD606_13130.
* L-Aspartate => N-(L-Arginino)succinate. ATP + L-Citrulline + L-Aspartate <=> AMP + Diphosphate + N-(L-Arginino)succinate (R01954, EC 6.3.4.5). Catalysed by argininosuccinate synthase: GD606_01065.
* N-(L-Arginino)succinate => Fumarate. N-(L-Arginino)succinate <=> Fumarate + L-Arginine (R01086, EC 4.3.2.1). Catalysed by argininosuccinate lyase: argH (GD606_01070).
